# Amino acid metabolism > degradation > branched-chain amino acid > branched-chain alpha-keto acid dehydrogenase complex > E1 2-oxoisovalerate dehydrogenase subcomplex > subunit alpha

Organism: Setaria viridis
Source: MapMan bin assignment (PLAZA 5.0)

Genes assigned to this bin (1):
- LOC117862841 (2-oxoisovalerate dehydrogenase subunit alpha 2, mitochondrial)

Identifier: 4.2.7.2.1.1
Parent bin: Amino acid metabolism > degradation > branched-chain amino acid > branched-chain alpha-keto acid dehydrogenase complex > E1 2-oxoisovalerate dehydrogenase subcomplex
